Aminobenzoate degradation - Planctobacterium marinum
KEGG pathway pmaw00627
Organism: Planctobacterium marinum (Prokaryotes > Bacteria > other Gammaproteobacteria > Planctobacterium)
Derived from the reference map by orthology, which does not show that the pathway is active here.
Only part of this genome's gene assignments is listed here.
Class: Metabolism > Xenobiotics biodegradation and metabolism

Reactions
* Benzoyl phosphate => Benzoate. Benzoyl phosphate + H2O <=> Benzoate + Orthophosphate (R01421, EC 3.6.1.7). Catalysed by acylphosphatase: MACH26_18780.
* Phenol => 4-Hydroxybenzoate. 4-Hydroxybenzoate <=> Phenol + CO2 (R01238, EC 4.1.1.61). Catalysed by flavin prenyltransferase: ubiX (MACH26_36870).
* Benzamide => Benzoate. Benzamide + H2O <=> Benzoate + Ammonia (R05590, EC 3.5.1.4). Catalysed by amidase: MACH26_20460, gatAX (MACH26_34490).
